Organism: Pediococcus cellicola. Proteins placed by automatic annotation (unreviewed entries).

Member: acyl phosphate:glycerol-3-phosphate acyltransferase (EC 2.3.1.275). Genes: plsY (IV80_GL000163, A0A0R2J0D0)
  an acyl phosphate + sn-glycerol 3-phosphate = a 1-acyl-sn-glycero-3-phosphate + phosphate [RHEA:34075]
Member: phosphate acyltransferase (EC 2.3.1.274). Genes: plsX (IV80_GL000215, A0A0R2IRC1)
  a fatty acyl-[ACP] + phosphate = an acyl phosphate + holo-[ACP] [RHEA:42292]

Pathway: phospholipid metabolism (lipid metabolism) in Pediococcus cellicola.
